AGORA2 Nesterenkonia massiliensis NP1: Glutathione metabolism
Organism: Nesterenkonia massiliensis NP1
4 reactions and 5 genes.
Reactions are grouped by the subsystem they have in other AGORA2 strains.

reaction | equation | compartment | EC | gene rule | PMID
(5-Glutamyl)-peptide:amino-acid 5-glutamyltransferase | L-3-Cyanoalanine + L-glutamate + proton ⇌ gamma-Glutamyl-beta-cyanoalanine + Water | cytoplasm | 2.3.2.2 | TX78_RS00110 | -
(5-Glutamyl)-peptide:amino-acid 5-glutamyltransferase | L-3-Cyanoalanine + L-glutamate + 2 proton → gamma-Glutamyl-3-aminopropiononitrile + Carbon dioxide + Water | cytoplasm | 2.3.2.2 | TX78_RS00110 | -
Alanyl Aminopeptidase (Cys-Gly) | L-cysteinylglycine + Water → L-cysteine + Glycine | cytoplasm | 3.4.11.1, 3.4.11.2, 3.4.11.23, 3.4.13.-, 3.4.13.18 | TX78_RS06865 or TX78_RS03955 or TX78_RS06645 or TX78_RS06955 | -
Gamma-glutamyltransferase | L-cysteinylglycine + L-glutamate → Reduced glutathione + Water | cytoplasm | 2.3.2.2 | TX78_RS00110 | -

Genes: TX78_RS00110, TX78_RS06865, TX78_RS03955, TX78_RS06645, TX78_RS06955